Organism: Hordeum vulgare subsp. vulgare. Proteins placed by automatic annotation (unreviewed entries).

Member: 2-(3-amino-3-carboxypropyl)histidine synthase (EC 2.5.1.108). Genes: F2D8D9
  L-histidyl-[translation elongation factor 2] + S-adenosyl-L-methionine = 2-[(3S)-amino-3-carboxypropyl]-L-histidyl-[translation elongation factor 2] + S-methyl-5'-thioadenosine + H(+) [RHEA:36783]
Member: diphthine methyl ester synthase (EC 2.1.1.314). Genes: F2CUU2, LOC123395729 (A0A8I6YFM5)
  2-[(3S)-amino-3-carboxypropyl]-L-histidyl-[translation elongation factor 2] + 4 S-adenosyl-L-methionine = diphthine methyl ester-[translation elongation factor 2] + 4 S-adenosyl-L-homocysteine + 3 H(+) [RHEA:42652]
Other members. Genes: F2DMW0, LOC123447802 (A0A8I6XFW7), LOC123402136 (A0A8I7BCR3)

Pathway: peptidyl-diphthamide biosynthesis (protein modification) in Hordeum vulgare subsp. vulgare.
